EMBL GEMs Desulfovibrio salexigens DSM 2638: Cell Envelope Biosynthesis
Organism: Desulfovibrio salexigens DSM 2638
104 reactions and 36 genes.
The model file names no subsystems; reactions are grouped by the subsystem or pathway that their identifiers have in BiGG, VMH, KEGG or MetaCyc, so a group may be only a fragment of its pathway.

reaction | equation | compartment | EC | gene rule | PMID
3OAR40: 3-oxoacyl-[acyl-carrier-protein] reductase (n-C4:0) | Acetoacetyl-ACP + H+ + NADPH <-> (3R)-3-Hydroxyacyl-[acyl-carrier protein] + NADP+ | cytosol | 1.1.1.100 | WP_015850427.1 or WP_015850545.1 | -
3HAD40: 3-hydroxyacyl-[acyl-carrier-protein] dehydratase (n-C4:0) | (3R)-3-Hydroxyacyl-[acyl-carrier protein] -> But-2-enoyl-[acyl-carrier protein] + H2O | cytosol | 4.2.1.58 | WP_015850415.1 or WP_015852393.1 | -
EAR40x: Enoyl-[acyl-carrier-protein] reductase (NADH) (n-C4:0) | But-2-enoyl-[acyl-carrier protein] + H+ + NADH -> Butyryl-ACP (n-C4:0ACP) + NAD+ | cytosol | 2.3.1.- | WP_015851898.1 | -
3OAS60: 3-oxoacyl-[acyl-carrier-protein] synthase (n-C6:0) | Butyryl-ACP (n-C4:0ACP) + H+ + Malonyl-[acyl-carrier protein] -> 3-Oxohexanoyl-[acyl-carrier protein] + Acyl carrier protein + CO2 | cytosol | 2.3.1.86 | WP_015850409.1 or WP_015850424.1 or WP_015850426.1 or WP_015850543.1 or WP_015850546.1 | -
3OAR60: 3-oxoacyl-[acyl-carrier-protein] reductase (n-C6:0) | 3-Oxohexanoyl-[acyl-carrier protein] + H+ + NADPH <-> (R)-3-Hydroxyhexanoyl-[acyl-carrier protein] + NADP+ | cytosol | 2.3.1.86 | WP_015850427.1 or WP_015850545.1 | -
3HAD60: 3-hydroxyacyl-[acyl-carrier-protein] dehydratase (n-C6:0) | (R)-3-Hydroxyhexanoyl-[acyl-carrier protein] -> H2O + Trans-Hex-2-enoyl-[acyl-carrier protein] | cytosol | 4.2.1.59 | WP_015850415.1 or WP_015852393.1 | -
EAR60x: Enoyl-[acyl-carrier-protein] reductase (NADH) (n-C6:0) | H+ + NADH + Trans-Hex-2-enoyl-[acyl-carrier protein] -> Hexanoyl-ACP (n-C6:0ACP) + NAD+ | cytosol | 2.3.1.- | WP_015851898.1 | -
3OAS80: 3-oxoacyl-[acyl-carrier-protein] synthase (n-C8:0) | H+ + Hexanoyl-ACP (n-C6:0ACP) + Malonyl-[acyl-carrier protein] -> 3-Oxooctanoyl-[acyl-carrier protein] + Acyl carrier protein + CO2 | cytosol | 2.3.1.86 | WP_015850409.1 or WP_015850424.1 or WP_015850426.1 or WP_015850543.1 or WP_015850546.1 | -
3OAR80: 3-oxoacyl-[acyl-carrier-protein] reductase (n-C8:0) | 3-Oxooctanoyl-[acyl-carrier protein] + H+ + NADPH <-> (R)-3-Hydroxyoctanoyl-[acyl-carrier protein] + NADP+ | cytosol | 2.3.1.86 | WP_015850427.1 or WP_015850545.1 | -
3HAD80: 3-hydroxyacyl-[acyl-carrier-protein] dehydratase (n-C8:0) | (R)-3-Hydroxyoctanoyl-[acyl-carrier protein] -> H2O + Trans-Oct-2-enoyl-[acyl-carrier protein] | cytosol | 4.2.1.59 | WP_015850415.1 or WP_015852393.1 | -
EAR80x: Enoyl-[acyl-carrier-protein] reductase (NADH) (n-C8:0) | H+ + NADH + Trans-Oct-2-enoyl-[acyl-carrier protein] -> NAD+ + Octanoyl-ACP (n-C8:0ACP) | cytosol | 2.3.1.- | WP_015851898.1 | -
3OAS100: 3-oxoacyl-[acyl-carrier-protein] synthase (n-C10:0) | H+ + Malonyl-[acyl-carrier protein] + Octanoyl-ACP (n-C8:0ACP) -> 3-Oxodecanoyl-[acyl-carrier protein] + Acyl carrier protein + CO2 | cytosol | 2.3.1.86 | WP_015850409.1 or WP_015850424.1 or WP_015850426.1 or WP_015850543.1 or WP_015850546.1 | -
3OAR100: 3-oxoacyl-[acyl-carrier-protein] reductase (n-C10:0) | 3-Oxodecanoyl-[acyl-carrier protein] + H+ + NADPH <-> (R)-3-Hydroxydecanoyl-[acyl-carrier protein] + NADP+ | cytosol | 2.3.1.86 | WP_015850427.1 or WP_015850545.1 | -
3HAD100: 3-hydroxyacyl-[acyl-carrier-protein] dehydratase (n-C10:0) | (R)-3-Hydroxydecanoyl-[acyl-carrier protein] -> H2O + Trans-Dec-2-enoyl-[acyl-carrier protein] | cytosol | 4.2.1.59 | WP_015850415.1 or WP_015852393.1 | -
EAR100x: Enoyl-[acyl-carrier-protein] reductase (NADH) (n-C10:0) | H+ + NADH + Trans-Dec-2-enoyl-[acyl-carrier protein] -> Decanoyl-ACP (n-C10:0ACP) + NAD+ | cytosol | 2.3.1.- | WP_015851898.1 | -
3OAS120: 3-oxoacyl-[acyl-carrier-protein] synthase (n-C12:0) | Decanoyl-ACP (n-C10:0ACP) + H+ + Malonyl-[acyl-carrier protein] -> 3-Oxododecanoyl-[acyl-carrier protein] + Acyl carrier protein + CO2 | cytosol | 2.3.1.86 | WP_015850409.1 or WP_015850424.1 or WP_015850426.1 or WP_015850543.1 or WP_015850546.1 | -
3OAR120: 3-oxoacyl-[acyl-carrier-protein] reductase (n-C12:0) | 3-Oxododecanoyl-[acyl-carrier protein] + H+ + NADPH <-> (R)-3-Hydroxydodecanoyl-[acyl-carrier protein] + NADP+ | cytosol | 2.3.1.86 | WP_015850427.1 or WP_015850545.1 | -
3HAD120: 3-hydroxyacyl-[acyl-carrier-protein] dehydratase (n-C12:0) | (R)-3-Hydroxydodecanoyl-[acyl-carrier protein] -> H2O + Trans-Dodec-2-enoyl-[acyl-carrier protein] | cytosol | 4.2.1.59 | WP_015850415.1 or WP_015852393.1 | -
EAR120x: Enoyl-[acyl-carrier-protein] reductase (NADH) (n-C12:0) | H+ + NADH + Trans-Dodec-2-enoyl-[acyl-carrier protein] -> Dodecanoyl-ACP (n-C12:0ACP) + NAD+ | cytosol | 2.3.1.- | WP_015851898.1 | -
3OAS140: 3-oxoacyl-[acyl-carrier-protein] synthase (n-C14:0) | Dodecanoyl-ACP (n-C12:0ACP) + H+ + Malonyl-[acyl-carrier protein] -> 3-Oxotetradecanoyl-[acyl-carrier protein] + Acyl carrier protein + CO2 | cytosol | 2.3.1.86 | WP_015850409.1 or WP_015850424.1 or WP_015850426.1 or WP_015850543.1 or WP_015850546.1 | -
3OAR140: 3-oxoacyl-[acyl-carrier-protein] reductase (n-C14:0) | 3-Oxotetradecanoyl-[acyl-carrier protein] + H+ + NADPH <-> (R)-3-Hydroxytetradecanoyl-[acyl-carrier protein] + NADP+ | cytosol | 2.3.1.86 | WP_015850427.1 or WP_015850545.1 | -
3HAD140: 3-hydroxyacyl-[acyl-carrier-protein] dehydratase (n-C14:0) | (R)-3-Hydroxytetradecanoyl-[acyl-carrier protein] -> H2O + Trans-Tetradec-2-enoyl-[acyl-carrier protein] | cytosol | 4.2.1.59 | WP_015850415.1 or WP_015852393.1 | -
EAR140x: Enoyl-[acyl-carrier-protein] reductase (NADH) (n-C14:0) | H+ + NADH + Trans-Tetradec-2-enoyl-[acyl-carrier protein] -> Myristoyl-ACP (n-C14:0ACP) + NAD+ | cytosol | 2.3.1.- | WP_015851898.1 | -
3OAS160: 3-oxoacyl-[acyl-carrier-protein] synthase (n-C16:0) | H+ + Malonyl-[acyl-carrier protein] + Myristoyl-ACP (n-C14:0ACP) -> 3-Oxohexadecanoyl-[acyl-carrier protein] + Acyl carrier protein + CO2 | cytosol | 2.3.1.86 | WP_015850409.1 or WP_015850424.1 or WP_015850426.1 or WP_015850543.1 or WP_015850546.1 | -
3OAR160: 3-oxoacyl-[acyl-carrier-protein] reductase (n-C16:0) | 3-Oxohexadecanoyl-[acyl-carrier protein] + H+ + NADPH <-> R-3-hydroxypalmitoyl-[acyl-carrier protein] + NADP+ | cytosol | 2.3.1.86 | WP_015850427.1 or WP_015850545.1 | -
3HAD160: 3-hydroxyacyl-[acyl-carrier-protein] dehydratase (n-C16:0) | R-3-hydroxypalmitoyl-[acyl-carrier protein] -> H2O + Trans-Hexadec-2-enoyl-[acyl-carrier protein] | cytosol | 4.2.1.59 | WP_015850415.1 or WP_015852393.1 | -
EAR160x: Enoyl-[acyl-carrier-protein] reductase (NADH) (n-C16:0) | H+ + NADH + Trans-Hexadec-2-enoyl-[acyl-carrier protein] -> NAD+ + Palmitoyl-ACP (n-C16:0ACP) | cytosol | 1.3.1.9 | WP_015851898.1 | -
3OAS180: 3-oxoacyl-[acyl-carrier-protein] synthase (n-C18:0) | H+ + Malonyl-[acyl-carrier protein] + Palmitoyl-ACP (n-C16:0ACP) -> 3-Oxooctadecanoyl-[acyl-carrier protein] + Acyl carrier protein + CO2 | cytosol | 2.3.1.41 | WP_015850409.1 or WP_015850424.1 or WP_015850426.1 or WP_015850543.1 or WP_015850546.1 | -
3OAR180: 3-oxoacyl-[acyl-carrier-protein] reductase (n-C18:0) | 3-Oxooctadecanoyl-[acyl-carrier protein] + H+ + NADPH <-> (R)-3-Hydroxyoctadecanoyl-[acyl-carrier protein] + NADP+ | cytosol | 1.1.1.100 | WP_015850427.1 or WP_015850545.1 | -
3HAD180: 3-hydroxyacyl-[acyl-carrier-protein] dehydratase (n-C18:0) | (R)-3-Hydroxyoctadecanoyl-[acyl-carrier protein] -> H2O + Trans-octadec-2-enoyl-[acyl-carrier protein] | cytosol | 4.2.1.61 | WP_015850415.1 or WP_015852393.1 | -
EAR180x: Enoyl-[acyl-carrier-protein] reductase (NADH) (n-C18:0) | H+ + NADH + Trans-octadec-2-enoyl-[acyl-carrier protein] -> NAD+ + Octadecanoyl-ACP (n-C18:0ACP) | cytosol | 1.3.1.9 | WP_015851898.1 | -
EAR180y: Enoyl-[acyl-carrier-protein] reductase (NADPH) (n-C18:0) | H+ + NADPH + Trans-octadec-2-enoyl-[acyl-carrier protein] -> NADP+ + Octadecanoyl-ACP (n-C18:0ACP) | cytosol | 1.3.1.10 | WP_015851898.1 | -
AACPS5: Acyl-[acyl-carrier-protein] synthetase  (n-C18:1) | Acyl carrier protein + ATP + Octadecenoate (n-C18:1) -> AMP + Cis-octadec-11-enoyl-[acyl-carrier protein] (n-C18:1) + Diphosphate | cytosol | - | - | -
AACPS6: Acyl-[acyl-carrier-protein] synthetase  (n-C18:0) | Acyl carrier protein + ATP + Octadecanoate (n-C18:0) -> AMP + Octadecanoyl-ACP (n-C18:0ACP) + Diphosphate | cytosol | 6.2.1.20 | - | -
EAR160y: Enoyl-[acyl-carrier-protein] reductase (NADPH) (n-C16:0) | H+ + NADPH + Trans-Hexadec-2-enoyl-[acyl-carrier protein] -> NADP+ + Palmitoyl-ACP (n-C16:0ACP) | cytosol | 1.3.1.10 | WP_015851898.1 | -
EAR140y: Enoyl-[acyl-carrier-protein] reductase (NADPH) (n-C14:0) | H+ + NADPH + Trans-Tetradec-2-enoyl-[acyl-carrier protein] -> Myristoyl-ACP (n-C14:0ACP) + NADP+ | cytosol | 2.3.1.86 | WP_015851898.1 | -
EAR120y: Enoyl-[acyl-carrier-protein] reductase (NADPH) (n-C12:0) | H+ + NADPH + Trans-Dodec-2-enoyl-[acyl-carrier protein] -> Dodecanoyl-ACP (n-C12:0ACP) + NADP+ | cytosol | 2.3.1.86 | WP_015851898.1 | -
EAR100y: Enoyl-[acyl-carrier-protein] reductase (NADPH) (n-C10:0) | H+ + NADPH + Trans-Dec-2-enoyl-[acyl-carrier protein] -> Decanoyl-ACP (n-C10:0ACP) + NADP+ | cytosol | 2.3.1.86 | WP_015851898.1 | -
T2DECAI: Trans-2-decenoyl-ACP isomerase | Trans-Dec-2-enoyl-[acyl-carrier protein] <-> Cis-dec-3-enoyl-[acyl-carrier protein] (n-C10:1) | cytosol | - | WP_015852393.1 | -
3OAS121: 3-oxoacyl-[acyl-carrier-protein] synthase (n-C12:1) | Cis-dec-3-enoyl-[acyl-carrier protein] (n-C10:1) + H+ + Malonyl-[acyl-carrier protein] -> 3-oxo-cis-dodec-5-enoyl-[acyl-carrier protein] + Acyl carrier protein + CO2 | cytosol | 2.3.1.41 | WP_015850409.1 or WP_015850426.1 or WP_015850543.1 or WP_015850546.1 | -
3OAR121: 3-oxoacyl-[acyl-carrier-protein] reductase (n-C12:1) | 3-oxo-cis-dodec-5-enoyl-[acyl-carrier protein] + H+ + NADPH -> (R)-3-hydroxy-cis-dodec-5-enoyl-[acyl-carrier protein] + NADP+ | cytosol | 1.1.1.100 | WP_015850427.1 or WP_015850545.1 | -
3HAD121: 3-hydroxyacyl-[acyl-carrier-protein] dehydratase (n-C12:1) | (R)-3-hydroxy-cis-dodec-5-enoyl-[acyl-carrier protein] -> H2O + Trans-3-cis-5-dodecenoyl-[acyl-carrier protein] | cytosol | 4.2.1.61 | WP_015850415.1 or WP_015852393.1 | -
EAR121x: Enoyl-[acyl-carrier-protein] reductase (NADH) (n-C12:1) | H+ + NADH + Trans-3-cis-5-dodecenoyl-[acyl-carrier protein] -> Cis-dodec-5-enoyl-[acyl-carrier protein] (n-C12:1) + NAD+ | cytosol | 1.3.1.9 | WP_015851898.1 | -
3OAS141: 3-oxoacyl-[acyl-carrier-protein] synthase (n-C14:1) | Cis-dodec-5-enoyl-[acyl-carrier protein] (n-C12:1) + H+ + Malonyl-[acyl-carrier protein] -> 3-oxo-cis-myristol-7-eoyl-[acyl-carrier protein] + Acyl carrier protein + CO2 | cytosol | 2.3.1.41 | WP_015850409.1 or WP_015850426.1 or WP_015850543.1 or WP_015850546.1 | -
3OAR141: 3-oxoacyl-[acyl-carrier-protein] reductase (n-C14:1) | 3-oxo-cis-myristol-7-eoyl-[acyl-carrier protein] + H+ + NADPH -> (R)-3-hydroxy-cis-myristol-7-eoyl-[acyl-carrier protein] + NADP+ | cytosol | 1.1.1.100 | WP_015850427.1 or WP_015850545.1 | -
3HAD141: 3-hydroxyacyl-[acyl-carrier-protein] dehydratase (n-C14:1) | (R)-3-hydroxy-cis-myristol-7-eoyl-[acyl-carrier protein] -> H2O + Trans-3-cis-7-myristoleoyl-[acyl-carrier protein] | cytosol | 4.2.1.61 | WP_015850415.1 or WP_015852393.1 | -
EAR141x: Enoyl-[acyl-carrier-protein] reductase (NADH) (n-C14:1) | H+ + NADH + Trans-3-cis-7-myristoleoyl-[acyl-carrier protein] -> NAD+ + Cis-tetradec-7-enoyl-[acyl-carrier protein] (n-C14:1) | cytosol | 1.3.1.9 | WP_015851898.1 | -
3OAS161: 3-oxoacyl-[acyl-carrier-protein] synthase (n-C16:1) | H+ + Malonyl-[acyl-carrier protein] + Cis-tetradec-7-enoyl-[acyl-carrier protein] (n-C14:1) -> 3-oxo-cis-palm-9-eoyl-[acyl-carrier protein] + Acyl carrier protein + CO2 | cytosol | 2.3.1.41 | WP_015850409.1 or WP_015850426.1 or WP_015850543.1 or WP_015850546.1 | -
3OAR161: 3-oxoacyl-[acyl-carrier-protein] reductase (n-C16:1) | 3-oxo-cis-palm-9-eoyl-[acyl-carrier protein] + H+ + NADPH -> (R)-3-hydroxy-cis-palm-9-eoyl-[acyl-carrier protein] + NADP+ | cytosol | 1.1.1.100 | WP_015850427.1 or WP_015850545.1 | -
3HAD161: 3-hydroxyacyl-[acyl-carrier-protein] dehydratase (n-C16:1) | (R)-3-hydroxy-cis-palm-9-eoyl-[acyl-carrier protein] -> H2O + Trans-3-cis-9-palmitoleoyl-[acyl-carrier protein] | cytosol | 4.2.1.61 | WP_015850415.1 or WP_015852393.1 | -
EAR161x: Enoyl-[acyl-carrier-protein] reductase (NADH) (n-C16:1) | H+ + NADH + Trans-3-cis-9-palmitoleoyl-[acyl-carrier protein] -> Cis-hexadec-9-enoyl-[acyl-carrier protein] (n-C16:1) + NAD+ | cytosol | 1.3.1.9 | WP_015851898.1 | -
3OAS181: 3-oxoacyl-[acyl-carrier-protein] synthase (n-C18:1) | H+ + Cis-hexadec-9-enoyl-[acyl-carrier protein] (n-C16:1) + Malonyl-[acyl-carrier protein] -> 3-oxo-cis-vacc-11-enoyl-[acyl-carrier protein] + Acyl carrier protein + CO2 | cytosol | 2.3.1.179 | WP_015850409.1 or WP_015850424.1 or WP_015850543.1 or WP_015850546.1 | -
3OAR181: 3-oxoacyl-[acyl-carrier-protein] reductase (n-C18:1) | 3-oxo-cis-vacc-11-enoyl-[acyl-carrier protein] + H+ + NADPH -> (R)-3-hydroxy-cis-vacc-11-enoyl-[acyl-carrier protein] + NADP+ | cytosol | 1.1.1.100 | WP_015850427.1 or WP_015850545.1 | -
3HAD181: 3-hydroxyacyl-[acyl-carrier-protein] dehydratase (n-C18:1) | (R)-3-hydroxy-cis-vacc-11-enoyl-[acyl-carrier protein] -> H2O + Trans-3-cis-11-vacceoyl-[acyl-carrier protein] | cytosol | 4.2.1.61 | WP_015850415.1 or WP_015852393.1 | -
EAR181x: Enoyl-[acyl-carrier-protein] reductase (NADH) (n-C18:1) | H+ + NADH + Trans-3-cis-11-vacceoyl-[acyl-carrier protein] -> NAD+ + Cis-octadec-11-enoyl-[acyl-carrier protein] (n-C18:1) | cytosol | 1.3.1.9 | WP_015851898.1 | -
EAR181y: Enoyl-[acyl-carrier-protein] reductase (NADPH) (n-C18:1) | H+ + NADPH + Trans-3-cis-11-vacceoyl-[acyl-carrier protein] -> NADP+ + Cis-octadec-11-enoyl-[acyl-carrier protein] (n-C18:1) | cytosol | 1.3.1.10 | WP_015851898.1 | -
EAR161y: Enoyl-[acyl-carrier-protein] reductase (NADPH) (n-C16:1) | H+ + NADPH + Trans-3-cis-9-palmitoleoyl-[acyl-carrier protein] -> Cis-hexadec-9-enoyl-[acyl-carrier protein] (n-C16:1) + NADP+ | cytosol | 1.3.1.10 | WP_015851898.1 | -
EAR141y: Enoyl-[acyl-carrier-protein] reductase (NADPH) (n-C14:1) | H+ + NADPH + Trans-3-cis-7-myristoleoyl-[acyl-carrier protein] -> NADP+ + Cis-tetradec-7-enoyl-[acyl-carrier protein] (n-C14:1) | cytosol | 1.3.1.10 | WP_015851898.1 | -
EAR121y: Enoyl-[acyl-carrier-protein] reductase (NADPH) (n-C12:1) | H+ + NADPH + Trans-3-cis-5-dodecenoyl-[acyl-carrier protein] -> Cis-dodec-5-enoyl-[acyl-carrier protein] (n-C12:1) + NADP+ | cytosol | 1.3.1.10 | WP_015851898.1 | -
EAR80y: Enoyl-[acyl-carrier-protein] reductase (NADPH) (n-C8:0) | H+ + NADPH + Trans-Oct-2-enoyl-[acyl-carrier protein] -> NADP+ + Octanoyl-ACP (n-C8:0ACP) | cytosol | 2.3.1.86 | WP_015851898.1 | -
EAR60y: Enoyl-[acyl-carrier-protein] reductase (NADPH) (n-C6:0) | H+ + NADPH + Trans-Hex-2-enoyl-[acyl-carrier protein] -> Hexanoyl-ACP (n-C6:0ACP) + NADP+ | cytosol | 2.3.1.86 | WP_015851898.1 | -
EAR40y: Enoyl-[acyl-carrier-protein] reductase (NADPH) (n-C4:0) | But-2-enoyl-[acyl-carrier protein] + H+ + NADPH -> Butyryl-ACP (n-C4:0ACP) + NADP+ | cytosol | 2.3.1.86 | WP_015851898.1 | -
ALAALAr: D-alanine-D-alanine ligase (reversible) | 2 D-Alanine + ATP <-> ADP + D-Alanyl-D-alanine + H+ + Phosphate | cytosol | 6.3.2.4 | WP_015850865.1 | -
UGMDDS: UDP-N-acetylmuramoyl-L-alanyl-D-glutamyl-meso-2,6-diaminopimeloyl-D-alanyl-D-alanine synthetase | D-Alanyl-D-alanine + ATP + UDP-N-acetylmuramoyl-L-alanyl-D-gamma-glutamyl-meso-2,6-diaminopimelate -> ADP + H+ + Phosphate + UDP-N-acetylmuramoyl-L-alanyl-D-glutamyl-meso-2,6-diaminopimeloyl-D-alanyl-D-alanine | cytosol | 6.3.2.10 | WP_015850580.1 | -
PAPPT3: Phospho-N-acetylmuramoyl-pentapeptide-transferase (meso-2,6-diaminopimelate) | Undecaprenyl phosphate + UDP-N-acetylmuramoyl-L-alanyl-D-glutamyl-meso-2,6-diaminopimeloyl-D-alanyl-D-alanine -> Undecaprenyl-diphospho-N-acetylmuramoyl-L-alanyl-D-glutamyl-meso-2,6-diaminopimeloyl-D-alanyl-D-alanine + UMP | cytosol | 2.7.8.13 | WP_015850579.1 | -
UAGPT3: UDP-N-acetylglucosamine-N-acetylmuramyl-(pentapeptide)pyrophosphoryl-undecaprenol N-acetylglucosamine transferase | UDP-N-acetyl-D-glucosamine + Undecaprenyl-diphospho-N-acetylmuramoyl-L-alanyl-D-glutamyl-meso-2,6-diaminopimeloyl-D-alanyl-D-alanine -> H+ + Undecaprenyl-diphospho-N-acetylmuramoyl-(N-acetylglucosamine)-L-ala-D-glu-meso-2,6-diaminopimeloyl-D-ala-D-ala + UDP | cytosol | 2.4.1.227 | WP_015850576.1 | -
ETHAAL: Ethanolamine ammonia-lyase | Ethanolamine -> Acetaldehyde + Ammonium | cytosol | 4.3.1.7 | - | -
FACOAL100t2pp: Fatty-acid-CoA ligase (decanoate transport via vectoral Co-A coupling) | ATP [cytosol] + CoA [cytosol] + Decanoate (n-C10:0) [periplasm] + H+ [periplasm] -> AMP [cytosol] + Decanoyl-CoA (n-C10:0CoA) [cytosol] + H+ [cytosol] + Diphosphate [cytosol] | several | - | WP_012765747.1 or WP_015852336.1 | -
FACOAL120t2pp: Fatty-acid-CoA ligase (dodecanoate transport via vectoral Co-A coupling) | ATP [cytosol] + CoA [cytosol] + Dodecanoate (n-C12:0) [periplasm] + H+ [periplasm] -> AMP [cytosol] + Dodecanoyl-CoA (n-C12:0CoA) [cytosol] + H+ [cytosol] + Diphosphate [cytosol] | several | - | WP_012765747.1 or WP_015852336.1 | -
FACOAL140t2pp: Fatty-acid-CoA ligase (tetradecanoate transport via vectoral Co-A coupling) | ATP [cytosol] + CoA [cytosol] + H+ [periplasm] + Tetradecanoate (n-C14:0) [periplasm] -> AMP [cytosol] + H+ [cytosol] + Diphosphate [cytosol] + Tetradecanoyl-CoA (n-C14:0CoA) [cytosol] | several | - | WP_012765747.1 or WP_015852336.1 | -
FACOAE140: Fatty-acid-CoA thioesterase (tetradecanoate) | H2O + Tetradecanoyl-CoA (n-C14:0CoA) -> CoA + H+ + Tetradecanoate (n-C14:0) | cytosol | 3.1.2.2 | WP_012765785.1 | -
FACOAL141t2pp: Fatty-acid-CoA ligase (tetradecenoate transport via vectoral Co-A coupling) | ATP [cytosol] + CoA [cytosol] + H+ [periplasm] + Tetradecenoate (n-C14:1) [periplasm] -> AMP [cytosol] + H+ [cytosol] + Diphosphate [cytosol] + Tetradecenoyl-CoA (n-C14:1CoA) [cytosol] | several | - | WP_012765747.1 or WP_015852336.1 | -
FACOAL160t2pp: Fatty-acid-CoA ligase (hexadecanoate transport via vectoral Co-A coupling) | ATP [cytosol] + CoA [cytosol] + H+ [periplasm] + Hexadecanoate (n-C16:0) [periplasm] -> AMP [cytosol] + H+ [cytosol] + Palmitoyl-CoA (n-C16:0CoA) [cytosol] + Diphosphate [cytosol] | several | - | WP_012765747.1 or WP_015852336.1 | -
FACOAE160: Fatty-acid-CoA thioesterase (hexadecanoate) | H2O + Palmitoyl-CoA (n-C16:0CoA) -> CoA + H+ + Hexadecanoate (n-C16:0) | cytosol | 3.1.2.22 | WP_012765785.1 | -
FACOAL161t2pp: Fatty-acid-CoA ligase (hexadecenoate transport via vectoral Co-A coupling) | ATP [cytosol] + CoA [cytosol] + H+ [periplasm] + Hexadecenoate (n-C16:1) [periplasm] -> AMP [cytosol] + H+ [cytosol] + Hexadecenoyl-CoA (n-C16:1CoA) [cytosol] + Diphosphate [cytosol] | several | - | WP_012765747.1 or WP_015852336.1 | -
FACOAE161: Fatty-acid-CoA thioesterase (hexadecenoate) | H2O + Hexadecenoyl-CoA (n-C16:1CoA) -> CoA + H+ + Hexadecenoate (n-C16:1) | cytosol | - | WP_012765785.1 | -
FACOAL180t2pp: Fatty-acid-CoA ligase (octadecanoate transport via vectoral Co-A coupling) | ATP [cytosol] + CoA [cytosol] + H+ [periplasm] + Octadecanoate (n-C18:0) [periplasm] -> AMP [cytosol] + H+ [cytosol] + Diphosphate [cytosol] + Stearoyl-CoA (n-C18:0CoA) [cytosol] | several | - | WP_012765747.1 or WP_015852336.1 | -
FACOAE180: Fatty-acid-CoA thioesterase (octadecanoate) | H2O + Stearoyl-CoA (n-C18:0CoA) -> CoA + H+ + Octadecanoate (n-C18:0) | cytosol | 3.1.2.2 | - | -
FACOAL181t2pp: Fatty-acid-CoA ligase (octadecenoate transport via vectoral Co-A coupling) | ATP [cytosol] + CoA [cytosol] + H+ [periplasm] + Octadecenoate (n-C18:1) [periplasm] -> AMP [cytosol] + H+ [cytosol] + Octadecenoyl-CoA (n-C18:1CoA) [cytosol] + Diphosphate [cytosol] | several | - | WP_012765747.1 or WP_015852336.1 | -
FACOAL60t2pp: Fatty-acid-CoA ligase (hexanoate transport via vectoral Co-A coupling) | ATP [cytosol] + CoA [cytosol] + H+ [periplasm] + Hexanoate (n-C6:0) [periplasm] -> AMP [cytosol] + H+ [cytosol] + Hexanoyl-CoA (n-C6:0CoA) [cytosol] + Diphosphate [cytosol] | several | - | WP_012765747.1 or WP_015852336.1 | -
FACOAL80t2pp: Fatty-acid-CoA ligase (octanoate transport via vectoral Co-A coupling) | ATP [cytosol] + CoA [cytosol] + H+ [periplasm] + Octanoate (n-C8:0) [periplasm] -> AMP [cytosol] + H+ [cytosol] + Octanoyl-CoA (n-C8:0CoA) [cytosol] + Diphosphate [cytosol] | several | - | WP_012765747.1 or WP_015852336.1 | -
G1PACT: Glucosamine-1-phosphate N-acetyltransferase | Acetyl-CoA + D-Glucosamine 1-phosphate -> N-Acetyl-D-glucosamine 1-phosphate + CoA + H+ | cytosol | 2.3.1.157 | WP_015853316.1 | -
UAGDP: UDP-N-acetylglucosamine diphosphorylase | N-Acetyl-D-glucosamine 1-phosphate + H+ + UTP -> Diphosphate + UDP-N-acetyl-D-glucosamine | cytosol | 2.7.7.23 | WP_015853316.1 | -
UAGCVT: UDP-N-acetylglucosamine 1-carboxyvinyltransferase | Phosphoenolpyruvate + UDP-N-acetyl-D-glucosamine -> Phosphate + UDP-N-acetyl-3-O-(1-carboxyvinyl)-D-glucosamine | cytosol | 2.5.1.7 | WP_015852054.1 | -
UAPGR: UDP-N-acetylenolpyruvoylglucosamine reductase | H+ + NADPH + UDP-N-acetyl-3-O-(1-carboxyvinyl)-D-glucosamine -> NADP+ + UDP-N-acetylmuramate | cytosol | 1.3.1.98 | WP_015850574.1 | -
UAMAS: UDP-N-acetylmuramoyl-L-alanine synthetase | L-Alanine + ATP + UDP-N-acetylmuramate -> ADP + H+ + Phosphate + UDP-N-acetylmuramoyl-L-alanine | cytosol | 6.3.2.8 | WP_015850575.1 | -
UAMAGS: UDP-N-acetylmuramoyl-L-alanyl-D-glutamate synthetase | ATP + D-Glutamate + UDP-N-acetylmuramoyl-L-alanine -> ADP + H+ + Phosphate + UDP-N-acetylmuramoyl-L-alanyl-D-glutamate | cytosol | 6.3.2.9 | WP_015850578.1 | -
UAAGDS: UDP-N-acetylmuramoyl-L-alanyl-D-glutamyl-meso-2,6-diaminopimelate synthetase | Meso-2,6-Diaminoheptanedioate + ATP + UDP-N-acetylmuramoyl-L-alanyl-D-glutamate -> ADP + H+ + Phosphate + UDP-N-acetylmuramoyl-L-alanyl-D-gamma-glutamyl-meso-2,6-diaminopimelate | cytosol | 6.3.2.13 | WP_015850581.1 | -
G1PCTYT: Alpha-D-glucose cytidylyltransferase | CTP + D-Glucose 1-phosphate + H+ <-> Diphosphate + CDP-glucose | cytosol | 2.7.7.33 | - | -
CDPGLC46DH: CDP glucose 4 6 dehydratase | CDP-glucose -> H2O + CDP-4-dehydro-6-deoxy-D-glucose | cytosol | 4.2.1.45 | - | -
CDP4D6DGLCRx: CDP 4 dehydro 6 deoxyglucose reductase | H+ + NADH + CDP-4-dehydro-6-deoxy-D-glucose -> H2O + NAD+ + CDP-4-dehydro-3-6-dideoxy-D-glucose | cytosol | - | - | -
CDPABEQS: CDP abequose synthase | H+ + NADH + CDP-4-dehydro-3-6-dideoxy-D-glucose -> NAD+ + CDP-abequose | cytosol | - | - | -
G1PTT: Glucose-1-phosphate thymidylyltransferase | DTTP + D-Glucose 1-phosphate + H+ -> DTDPglucose + Diphosphate | cytosol | 2.7.7.24 | WP_015852494.1 | -
TDPGDH: DTDPglucose 4,6-dehydratase | DTDPglucose -> DTDP-4-dehydro-6-deoxy-D-glucose + H2O | cytosol | 4.2.1.46 | WP_015851523.1 | -
TDPDRE: DTDP-4-dehydrorhamnose 3,5-epimerase | DTDP-4-dehydro-6-deoxy-D-glucose -> DTDP-4-dehydro-6-deoxy-L-mannose | cytosol | 5.1.3.13 | WP_015850925.1 | -
TDPDRR: DTDP-4-dehydrorhamnose reductase | DTDP-4-dehydro-6-deoxy-L-mannose + H+ + NADPH -> DTDP-L-rhamnose + NADP+ | cytosol | 1.1.1.133 | WP_015851522.1 | -
GALUi: UTP-glucose-1-phosphate uridylyltransferase (irreversible) | D-Glucose 1-phosphate + H+ + UTP -> Diphosphate + UDPglucose | cytosol | 2.7.7.9 | WP_015851676.1 | -
UDPGD: UDPglucose 6-dehydrogenase | H2O + 2 NAD+ + UDPglucose -> 3 H+ + 2 NADH + UDP-D-glucuronate | cytosol | 1.1.1.22 | WP_015851867.1 or WP_015853333.1 | -
GF6PTA: Glutamine-fructose-6-phosphate transaminase | D-Fructose 6-phosphate + L-Glutamine -> D-Glucosamine 6-phosphate + L-Glutamate | cytosol | 2.6.1.16 | WP_015853428.1 | -
PGAMT: Phosphoglucosamine mutase | D-Glucosamine 1-phosphate <-> D-Glucosamine 6-phosphate | cytosol | 5.4.2.10 | WP_015851173.1 or WP_015851675.1 | -
MAN1PT2: Mannose-1-phosphate guanylyltransferase (GDP) | GDP + H+ + D-Mannose 1-phosphate -> GDP-D-mannose + Phosphate | cytosol | 2.7.7.22 | WP_015850452.1 | -
OACT: O-antigen Acetyl-Transferase | Acetyl-CoA + Undecaprenyl diphosphate galactose-rhamnose-mannose-abequose -> CoA + Undecaprenyl diphosphate galactose-rhamnose-mannose-abequose-acetyl | cytosol | - | - | -
UDCPDP: Undecaprenyl-diphosphatase | H2O + Undecaprenyl diphosphate -> H+ + Phosphate + Undecaprenyl phosphate | cytosol | - | WP_015851766.1 | -
UPLA4NT: Undecaprenyl phosphate 4-amino-4-deoxy L-arabinose synthase | Undecaprenyl phosphate + Uridine 5''-diphospho-{beta}-4-deoxy-4-amino-L-arabinose -> Undecaprenyl phosphate-4-amino-4-deoxy-L-arabinose + UDP | cytosol | - | WP_015853533.1 | -